MapMan bin: Protein modification > phosphorylation > CMGC protein kinase superfamily > protein kinase (CLK/LAMMER)
Species: Solanum lycopersicum
Database: MapMan bin assignment (PLAZA 5.0)
Identifier: 18.4.3.2
Parent bin: Protein modification > phosphorylation > CMGC protein kinase superfamily

Genes assigned to this bin (2):
- Solyc03g112050.4
- LOC101247525 (serine/threonine-protein kinase AFC2)
